A KEGG organism pathway
Organism: Streptomyces collinus (Prokaryotes > Bacteria > Actinomycetota > Streptomyces)
The steps and any description are KEGG's general ones. This genome's genes are matched to them by orthology.
Only part of this genome's gene assignments is listed here.

## Interactions and regulation (reference wiring, genes placed by orthology)
* Key: -> activation, -| inhibition, => induced expression, =| repressed expression, --- binding, -+- dissociation, ..> indirect effect, -/- lost interaction, ... state change.
* B446_02285 [penP]/B446_33010 [penP] -| beta-Lactam antibiotics
* beta-Lactam antibiotics -| B446_23580 [mrcA]; B446_13820 [mrdA]; B446_10960 [ftsI]
* beta-Lactam antibiotics -> B446_24065 [oppC]/B446_24070 [oppD]/B446_24075 [oppF] (indirect effect)
* B446_24065 [oppC]/B446_24070 [oppD]/B446_24075 [oppF] -> B446_14570 [nagZ]/B446_28065 [nagZ] (indirect effect)

## Genes
* B446_14570: beta-N-acetylhexosaminidase [K01207; EC 3.2.1.52]
* B446_28065: sugar hydrolase [K01207; EC 3.2.1.52]
* B446_10960: cell division protein FtsI\/penicillin-binding protein [K03587; EC 3.4.16.4]
* B446_23580: penicillin-binding protein [K05366; EC 2.4.99.28, 3.4.16.4]
* B446_13820: penicillin-binding protein 2 [K05515; EC 3.4.16.4]
* B446_24075: peptide ABC transporter ATP-binding protein [K10823]
* B446_24065: oligopeptide ABC transporter integral membrane protein [K15582]
* B446_24070: peptide ABC transporter ATP-binding protein [K15583]
* B446_02285: beta-lactamase [K17836; EC 3.5.2.6]
* B446_33010: beta-lactamase [K17836; EC 3.5.2.6]

The pathway described above: beta-Lactam resistance - Streptomyces collinus
KEGG pathway sci01501
Class: Human Diseases > Drug resistance: antimicrobial
